Pathway: Homologous recombination - Peptoclostridium acidaminophilum
KEGG pathway eac03440
Organism: Peptoclostridium acidaminophilum (Prokaryotes > Bacteria > Clostridia > Peptoclostridium)
Derived from the reference map by orthology, which does not show that the pathway is active here.
Class: Genetic Information Processing > Replication and repair

Homologous recombination (HR) is essential for the accurate repair of DNA double-strand breaks (DSBs), potentially lethal lesions. HR takes place in the late S-G2 phase of the cell cycle and involves the generation of a single-stranded region of DNA, followed by strand invasion, formation of a Holliday junction, DNA synthesis using the intact strand as a template, branch migration and resolution. It is investigated that RecA/Rad51 family proteins play a central role. The breast cancer susceptibility protein Brca2 and the RecQ helicase BLM (Bloom syndrome mutated) are tumor suppressors that maintain genome integrity, at least in part, through HR.

Genes:
recJ (EAL2_c09740): single-stranded-DNA-specific exonuclease RecJ [K07462; EC 3.1.-.-]
ssb2 (EAL2_c10890): single-stranded DNA-binding protein 2 [K03111]
ssb3 (EAL2_c22110): single-stranded DNA-binding protein 3 [K03111]
recF (EAL2_c00040): DNA replication and repair protein RecF [K03629]
recO (EAL2_c14240): DNA repair protein RecO [K03584]
recR (EAL2_c00400): recombination protein RecR [K06187]
recA (EAL2_c13090): protein RecA [K03553]
polA2 (EAL2_c11350): DNA polymerase I [K02335; EC 2.7.7.7]
ruvA (EAL2_c09610): holliday junction ATP-dependent DNA helicase RuvA [K03550]
ruvB (EAL2_c09620): holliday junction ATP-dependent DNA helicase RuvB [K03551; EC 5.6.2.4]
recG (EAL2_c14590): ATP-dependent DNA helicase RecG [K03655; EC 5.6.2.4]
EAL2_c20210: ATP-dependent DNA helicase [K03655; EC 5.6.2.4]
yrrC (EAL2_c03110): YrrC [K03581; EC 3.1.11.5]
yrrC (EAL2_808p07700): YrrC [K03581; EC 3.1.11.5]
dnaE (EAL2_c04550): DNA polymerase III subunit alpha [K02337; EC 2.7.7.7]
polC (EAL2_c13260): DNA polymerase III polC-type [K03763; EC 2.7.7.7]
dnaN (EAL2_c00020): DNA polymerase III subunit beta [K02338; EC 2.7.7.7]
dnaX (EAL2_c00380): DNA polymerase III subunit gamma/tau [K02343; EC 2.7.7.7]
holA (EAL2_c14480): DNA-directed DNA polymerase III delta subunit [K02340; EC 2.7.7.7]
holB (EAL2_c01950): DNA polymerase III subunit delta' [K02341; EC 2.7.7.7]
priA (EAL2_c14750): primosomal protein N' [K04066; EC 5.6.2.4]
